A KEGG organism pathway
Organism: Parasphaerochaeta coccoides (Prokaryotes > Bacteria > Spirochaetota > Parasphaerochaeta)
Projected from a reference pathway through KEGG orthologs, so not all of it need apply to this organism.

Reactions:
* myo-Inositol <=> 2,4,6/3,5-Pentahydroxycyclohexanone. myo-Inositol + NAD+ <=> 2,4,6/3,5-Pentahydroxycyclohexanone + NADH + H+ (R01183, EC 1.1.1.18). Catalysed by myo-inositol 2-dehydrogenase / D-chiro-inositol 1-dehydrogenase: Spico_0082.
* 2,4,6/3,5-Pentahydroxycyclohexanone <=> 3D-3,5/4-Trihydroxycyclohexane-1,2-dione. 2,4,6/3,5-Pentahydroxycyclohexanone <=> 3D-3,5/4-Trihydroxycyclohexane-1,2-dione + H2O (R02782, EC 4.2.1.44). Catalysed by inosose dehydratase: Spico_0085.
* 3D-3,5/4-Trihydroxycyclohexane-1,2-dione => 5-Deoxy-D-glucuronate. 3D-3,5/4-Trihydroxycyclohexane-1,2-dione + H2O <=> 5-Deoxy-D-glucuronate (R08603, EC 3.7.1.22). Catalysed by 3D-(3,5/4)-trihydroxycyclohexane-1,2-dione acylhydrolase (decyclizing): Spico_0084.
* 5-Deoxy-D-glucuronate <=> 2-Deoxy-5-keto-D-gluconic acid (R08503, EC 5.3.1.30). Catalysed by 5-deoxy-glucuronate isomerase: Spico_0083.
* Glycerone phosphate => D-Glyceraldehyde 3-phosphate. D-Glyceraldehyde 3-phosphate <=> Glycerone phosphate (R01015, EC 5.3.1.1). Catalysed by triosephosphate isomerase (TIM): Spico_0473.
* 1D-chiro-Inositol <=> 1-Keto-D-chiro-inositol. 1D-chiro-Inositol + NAD+ <=> 1-Keto-D-chiro-inositol + NADH + H+ (R09951, EC 1.1.1.369). Catalysed by myo-inositol 2-dehydrogenase / D-chiro-inositol 1-dehydrogenase: Spico_0082.

The pathway described above: Inositol phosphate metabolism - Parasphaerochaeta coccoides
KEGG pathway scc00562
Class: Metabolism > Carbohydrate metabolism
